Carbohydrate-active enzymes of one genome, by CAZy family (locus or protein name [GenBank protein]).
Glycoside Hydrolases (GH) in 61 proteins; GlycosylTransferases (GT) in 61 proteins; Carbohydrate Esterases (CE) in 4 proteins; Carbohydrate-Binding Modules (CBM) in 11 proteins

GH1
  N8D76_04660 [UXN16764.1]
GH2
  N8D76_04580 [UXN15976.1]
  N8D76_04770 [UXN16012.1]
  N8D76_00105 [UXN15125.1]
GH3
  N8D76_17095 [UXN15087.1]
  N8D76_06005 (fragment) [UXN16774.1]
GH4
  N8D76_08455 (MelA) [UXN16702.1]
GH5
  N8D76_07390 [UXN16501.1]
GH6
  N8D76_13955 [UXN14509.1]
  N8D76_07800 [UXN16580.1]
GH12
  N8D76_17325 [UXN16960.1]
GH13
  N8D76_07090 (TreY) [UXN16446.1]
  N8D76_11630 (TreS) [UXN14086.1]
  N8D76_12810 [UXN14302.1]
  N8D76_04145 [UXN15893.1]
  N8D76_15785 [UXN14845.1]
  N8D76_15630 [UXN14814.1]
GH15
  N8D76_04095 [UXN15883.1]
  N8D76_09420 [UXN13674.1]
GH16
  N8D76_10200 [UXN13820.1]
  N8D76_13485 [UXN14424.1]
GH18
  N8D76_07400 [UXN16503.1]
GH20
  N8D76_16970 [UXN15063.1]
GH25
  N8D76_13990 [UXN14516.1]
GH26
  N8D76_10345 [UXN13848.1]
GH28
  N8D76_17355 (fragment) [UXN16961.1]
GH29
  N8D76_00275 [UXN15157.1]
GH31
  N8D76_08410 [UXN16694.1]
GH32
  N8D76_10795 [UXN13934.1]
  N8D76_10780 [UXN13931.1]
  N8D76_10755 [UXN13926.1]
GH35
  N8D76_15815 [UXN14851.1]
GH36
  N8D76_15385 [UXN14768.1]
GH38
  N8D76_07395 [UXN16502.1]
  N8D76_00860 [UXN15270.1]
GH39
  N8D76_04675 [UXN15994.1]
GH42
  N8D76_03505 [UXN15773.1]
GH51
  N8D76_15840 [UXN14854.1]
GH55
  N8D76_15900 [UXN14866.1]
GH65
  N8D76_01765 [UXN15440.1]
GH92
  N8D76_01880 [UXN15463.1]
  N8D76_00810 [UXN15260.1]
GH114
  N8D76_01610 [UXN16747.1]
GH127
  N8D76_15745 [UXN14837.1]
GH184
  N8D76_17625 [UXN16915.1]
  N8D76_08910 [UXN13575.1]
GHnc
  N8D76_14275 [UXN14569.1]
  N8D76_06010 [UXN16247.1]
  N8D76_13935 [UXN14506.1]
  N8D76_17010 [UXN15071.1]
  N8D76_05925 [UXN16233.1]
  N8D76_15200 [UXN14732.1]
  N8D76_15950 [UXN14876.1]
  N8D76_15510 [UXN14792.1]
GT1
  N8D76_09035 [UXN13599.1]
  N8D76_10020 [UXN13784.1]
  N8D76_09930 [UXN13769.1]
GT2
  N8D76_05730 [UXN16196.1]
  N8D76_13505 [UXN14428.1]
  N8D76_03965 [UXN15857.1]
  N8D76_13840 [UXN14487.1]
  N8D76_05140 [UXN16084.1]
  N8D76_10340 [UXN13847.1]
  N8D76_13885 [UXN14496.1]
  N8D76_16940 [UXN15057.1]
  N8D76_05125 [UXN16081.1]
  N8D76_05115 [UXN16079.1]
  N8D76_13455 [UXN14418.1]
  N8D76_07080 [UXN16444.1]
  N8D76_14540 [UXN14616.1]
  N8D76_13875 [UXN14494.1]
  N8D76_05110 [UXN16078.1]
  N8D76_16500 [UXN14978.1]
  N8D76_13460 [UXN14419.1]
  N8D76_13910 [UXN14501.1]
  N8D76_05440 [UXN16142.1]
  N8D76_05915 [UXN16231.1]
  N8D76_06800 [UXN16397.1]
  N8D76_13500 [UXN14427.1]
GT2+GTnc
  N8D76_13845 [UXN14488.1]
GT4
  N8D76_11620 [UXN16819.1]
  N8D76_13880 [UXN14495.1]
  N8D76_04710 [UXN16001.1]
  N8D76_13930 [UXN14505.1]
  N8D76_11650 (GlgA) [UXN14090.1]
  N8D76_14125 [UXN14543.1]
  N8D76_11130 [UXN13995.1]
  N8D76_13480 [UXN14423.1]
  N8D76_09715 [UXN13728.1]
  N8D76_04705 [UXN16000.1]
  N8D76_08935 [UXN13580.1]
  N8D76_10145 [UXN13809.1]
  N8D76_14000 [UXN14518.1]
GT9
  N8D76_11150 [UXN13999.1]
  N8D76_11110 [UXN13991.1]
GT20
  N8D76_13605 (OtsA) [UXN14444.1]
GT28
  N8D76_09310 (MurG) [UXN13653.1]
GT39
  N8D76_16330 [UXN14945.1]
GT51
  N8D76_14345 [UXN14582.1]
  N8D76_15885 [UXN14863.1]
  N8D76_06905 [UXN16412.1]
GT81
  N8D76_08245 [UXN16662.1]
GT87
  N8D76_05510 (fragment) [UXN16156.1]
GT119
  N8D76_09305 (FtsW) [UXN13652.1]
  N8D76_02525 [UXN15586.1]
GT130
  N8D76_05135 [UXN16083.1]
GTnc
  N8D76_13805 [UXN14481.1]
  N8D76_13470 [UXN14421.1]
  N8D76_11135 [UXN13996.1]
  N8D76_14535 [UXN14615.1]
  N8D76_04680 [UXN15995.1]
  N8D76_06810 [UXN16781.1]
  N8D76_13950 (fragment) [UXN14508.1]
  N8D76_11095 [UXN13988.1]
CE7
  N8D76_06025 [UXN16250.1]
CE9
  N8D76_00790 (NagA) [UXN15256.1]
  N8D76_01945 (NagA) [UXN15476.1]
CE14
  N8D76_06280 (McA) [UXN16300.1]
CBM38+GH81+CBM32+CBM32+CBM32
  N8D76_08375 [UXN16687.1]
CBM48+GH13
  N8D76_12815 (GlgB) [UXN14303.1]
  N8D76_07095 (GlgX) [UXN16447.1]
  N8D76_02685 (GlgX) [UXN15617.1]
  N8D76_12805 [UXN14301.1]
  N8D76_07085 (TreZ) [UXN16445.1]
CBM50
  N8D76_07955 [UXN16610.1]
  N8D76_03810 [UXN16757.1]
CBM50+CBM50+CBM50+GH184
  N8D76_09245 [UXN13641.1]
CBM63
  N8D76_17330 [UXN16946.1]

Name of this entry: Curtobacterium poinsettiae LMG 3711.